Pathway: Wnt signaling pathway - Takifugu rubripes (torafugu)
KEGG pathway tru04310
Organism: Takifugu rubripes (torafugu) (Eukaryotes > Animals > Fishes > other Teleostei)
The steps and any description are KEGG's general ones. This genome's genes are matched to them by orthology.
Class: Environmental Information Processing > Signal transduction

Wnt proteins are secreted morphogens that are required for basic developmental processes, such as cell-fate specification, progenitor-cell proliferation and the control of asymmetric cell division, in many different species and organs. There are at least three different Wnt pathways: the canonical pathway, the planar cell polarity (PCP) pathway and the Wnt/Ca2+ pathway. In the canonical Wnt pathway, the major effect of Wnt ligand binding to its receptor is the stabilization of cytoplasmic beta-catenin through inhibition of the bea-catenin degradation complex. Beta-catenin is then free to enter the nucleus and activate Wnt-regulated genes through its interaction with TCF (T-cell factor) family transcription factors and concomitant recruitment of coactivators. Planar cell polarity (PCP) signaling leads to the activation of the small GTPases RHOA (RAS homologue gene-family member A) and RAC1, which activate the stress kinase JNK (Jun N-terminal kinase) and ROCK (RHO-associated coiled-coil-containing protein kinase 1) and leads to remodelling of the cytoskeleton and changes in cell adhesion and motility. WNT-Ca2+ signalling is mediated through G proteins and phospholipases and leads to transient increases in cytoplasmic free calcium that subsequently activate the kinase PKC (protein kinase C) and CAMKII (calcium calmodulin mediated kinase II) and the phosphatase calcineurin.

Interactions and regulation (reference wiring, genes placed by orthology)
* Key: -> activation, -| inhibition, => induced expression, =| repressed expression, --- binding, -+- dissociation, ..> indirect effect, -/- lost interaction, ... state change.
* rspo1/rspo2/rspo3 is linked to lgr4/lgr5/lgr6 (relation type not given)
* rspo1/rspo2/rspo3 -| rnf43/101078480 [RNF43]; znrf3
* znrf3 -| fzd2 group (fzd2, fzd3a, fzd4, fzd5, fzd8a, fzd6, fzd10, fzd9b, 101070067 [FZD3], 101064504 [FZD5_8], 101078517 [FZD1_7], 101071806 [FZD1_7], 105416636 [FZD1_7])
* fzd2 group ..> dvl1a group (dvl1a, dvl2, dvl3, 101061354 [DVL])
* dvl1a group -| gsk3ba
* dvl1a group --- csnk2a2a group (csnk2a2a, csnk2a2b, csnk2b, 101063201 [CSNK2A], 101078433 [CSNK2A], 101062616 [CSNK2B], 101074217 [CSNK2B])
* gsk3ba --- gbp
* gsk3ba -| ctnnb1/101069214 [CTNNB1] (phosphorylation)
* gbp --- dvl1a group
* ctnnb1/101069214 [CTNNB1] -> tcf7 group (tcf7, tcf7l1b, tcf7l2, lef1, 101074632 [TCF7L1], 115250984 [TCF7L1], 115250985 [TCF7L1], 115250775 [TCF7L2], 115251054 [LEF1])
* tcf7 group => myca/101072742 [MYC]/101079255 [MYC]; jun; ccnd1 group (ccnd1, ccndx, ccnd3, 101080220 [CCND2], 101073562 [CCND2], 101066871 [CCND2]); ppardb
* rnf43/101078480 [RNF43] -| fzd2 group
* porcn/101068343 [PORCN]/115249167 [PORCN] -> wnt2bb group (wnt2bb, wnt2, wnt3, wnt3a, wnt4, wnt4b, wnt5a, wnt5b, wnt6b, wnt7ab, wnt7bb, wnt8b, wnt8, wnt9b, wnt9a, wnt10b, wnt10a, wnt11, wnt16, wnt1, 101071463 [WNT2], 115246836 [WNT2])
* wnt2bb group -> fzd2 group; lrp6/lrp5
* lrp6/lrp5 --- fzd2 group
* dand5 -| wnt2bb group
* notum1a group (notum1a, notum2, 101062420 [NOTUM], 101062197 [NOTUM]) -| wnt2bb group
* serpinf1 -| lrp6/lrp5
* sfrp1a group (sfrp1a, sfrp2, frzb, sfrp5) -| wnt2bb group; fzd2 group
* cxxc4/105419947 [IDAX] -| dvl1a group
* prkacaa group (prkacaa, prkacbb, prkacba, 101067856 [PKA]) --- psen1
* prkacaa group -| gsk3ba
* prkacaa group phosphorylates ctnnb1/101069214 [CTNNB1]
* psen1 -> ctnnb1/101069214 [CTNNB1]
* csnk1a1 --- axin1 group (axin1, axin2, 101075840 [AXIN1], 101071501 [AXIN2]); ctnnb1/101069214 [CTNNB1]
* axin1 group --- csnk1e/101067908 [CSNK1E]; dvl1a group; gsk3ba; apc/apc2; ctnnb1/101069214 [CTNNB1]
* apc/apc2 --- ctnnb1/101069214 [CTNNB1]; dvl1a group
* lzts2/lzts2a -| ctnnb1/101069214 [CTNNB1]
* map3k7 phosphorylates nlk1/nlk2
* nlk1/nlk2 -| tcf7 group (phosphorylation)
* sirt1 -| ctnnb1/101069214 [CTNNB1]
* chd8 -| ctnnb1/101069214 [CTNNB1]
* ruvbl1 --- tcf7 group; ctnnb1/101069214 [CTNNB1]
* smad10a/101068466 [SMAD4]/101068039 [SMAD4] -> tcf7 group
* crebbpb group (crebbpb, ep300, crebbpa, 446056 [EP300], 115248448 [EP300]) --- tcf7 group
* dkk2/105416356 [DKK1_2_4]/101075057 [DKK1_2_4] -| lrp6/lrp5
* sost -| lrp6/lrp5
* bambia -> lrp6/lrp5; fzd2 group (binding/association)
* bambia -> dvl1a group
* apcdd1l/apcdd1 -| wnt2bb group; lrp6/lrp5
* nkd2b/nkd1 -> dvl1a group
* nkd2b/nkd1 -| dvl1a group
* dvl1a group ..> rac1 group (rac1, rac2, 101067160 [RAC1], 101064595 [RAC3])
* dvl1a group --- vangl1 group (vangl1, vangl2, 101070874 [VANGL], 101068730 [VANGL]); prickle3 group (prickle3, prickle1a, prickle1b, prickle2b, 101073257 [PRICKLE])
* prickle3 group --- vangl1 group
* rac1 group -> mapk8b group (mapk8b, mapk8a, mapk10, mapk9)
* senp2 -| dvl1a group
* tp53 ..> siah1
* siah1 --- cacybp; ctnnb1/101069214 [CTNNB1]
* cacybp --- skp1
* skp1 --- tbl1x/tbl1xr1b/tbl1xr1a
* tbl1x/tbl1xr1b/tbl1xr1a --- apc/apc2
* tbl1x/tbl1xr1b/tbl1xr1a ubiquitinates ctnnb1/101069214 [CTNNB1]
* apc/apc2 --- skp1
* fbxw11a ubiquitinates ctnnb1/101069214 [CTNNB1]
* fbxw11a --- skp1
* skp1 --- cul1
* cul1 --- 101079814 [RBX1] group (101079814 [RBX1], 115248454 [RBX1], 115249889 [RBX1], 115249890 [RBX1])
* ctnnbip1 -| ctnnb1/101069214 [CTNNB1]
* sox17 -| tcf7 group
* ctbp2 group (ctbp2, ctbp1l, ctbp1, 101063195 [CTBP]) -| tcf7 group
* tle3a group (tle3a, tle2b, tle3, tle2a, 101079623 [GRO], 101078578 [GRO]) -| tcf7 group
* ctnnd2b/ctnnd2a -| tcf7 group
* rhoab/101070117 [RHOA]/101076147 [RHOA] ..> mapk8b group
* rhoab/101070117 [RHOA]/101076147 [RHOA] -+- daam1b/101067817 [DAAM]/115248829 [DAAM]
* rhoab/101070117 [RHOA]/101076147 [RHOA] -> rock2a/101067715 [ROCK2]
* daam1b/101067817 [DAAM]/115248829 [DAAM] --- dvl1a group
* wnt11 -> fzd2 group
* fzd2 group --- gpc4; ror1/ror2; ryk
* invs --- dvl1a group
* wnt5a/wnt5b -> fzd2 group
* fzd2 group ..> plcb1l group (plcb1l, plcb4b, plcb1, plcb2, plcb3, 115250847 [PLCB])
* plcb1l group is linked to camk2b2 group (camk2b2, camk2g2, camk2a, camk2d2, camk2b1, 101073370 [CAMK2]), ppp3ccb group (ppp3ccb, ppp3cb, ppp3ca, ppp3cca, ppp3r1b, ppp3r1, 101073266 [PPP3C]) and prkca group (prkca, prkcbb, prkcg, 101071034 [PRKCA], 101065234 [PRKCB]) via Calcium cation
* ppp3ccb group dephosphorylates nfatc1 group (nfatc1, nfatc2a, nfatc3a, nfatc4, 101068861 [NFATC2])

Genes
* porcn (101075803): protein-serine O-palmitoleoyltransferase porcupine [K00181; EC 2.3.1.250]
* 101068343: protein-serine O-palmitoleoyltransferase porcupine-like isoform X1 [K00181; EC 2.3.1.250]
* 115249167: protein-serine O-palmitoleoyltransferase porcupine-like isoform X1 [K00181; EC 2.3.1.250]
* wnt1 (101061628): proto-oncogene Wnt-1 [K03209]
* wnt2bb (101071718): protein Wnt-2b-A [K00182]
* 101071463: protein Wnt-2b-A [K00182]
* wnt2 (100137508): protein Wnt-2 precursor [K00182]
* 115246836: protein Wnt-2b-A-like [K00182]
* wnt3 (101069649): proto-oncogene Wnt-3 [K00312]
* wnt3a (101062356): protein Wnt-3a isoform X2 [K00312]
* wnt4 (101068089): protein Wnt-4 isoform X1 [K00408]
* wnt4b (101067916): protein Wnt-4-like [K00408]
* wnt5a (101075293): protein Wnt-5a [K00444]
* wnt5b (101067574): protein Wnt-5b isoform X2 [K00444]
* wnt6b (101062888): protein Wnt-6 [K00445]
* wnt7ab (101078823): protein Wnt-7a [K00572]
* wnt7bb (101071438): protein Wnt-7b isoform X2 [K00572]
* wnt8b (101073059): protein Wnt-8b [K00714]
* wnt8 (445897): Wnt8.1 protein precursor [K00714]
* wnt9b (101068819): protein Wnt-9b [K01064]
* wnt9a (101062131): protein Wnt-9a isoform X1 [K01064]
* wnt10b (101061404): protein Wnt-10b isoform X1 [K01357]
* wnt10a (101062670): protein Wnt-10a [K01357]
* wnt11 (101078737): LOW QUALITY PROTEIN: protein Wnt-11 [K01384]
* wnt16 (101072879): protein Wnt-16 [K01558]
* dand5 (445915): DAN related protein precursor [K01645]
* notum1a (101063641): palmitoleoyl-protein carboxylesterase notum1a [K19882; EC 3.1.1.98]
* 101062420: palmitoleoyl-protein carboxylesterase notum1a-like [K19882; EC 3.1.1.98]
* 101062197: palmitoleoyl-protein carboxylesterase notum1a-like isoform X2 [K19882; EC 3.1.1.98]
* notum2 (101061589): carboxylesterase notum2-like [K19882; EC 3.1.1.98]
* sost (101070335): sclerostin [K16834]
* 105416356: dickkopf-related protein 1-like [K02165]
* 101075057: dickkopf-related protein 2-like isoform X1 [K02165]
* dkk2 (101063814): dickkopf-related protein 2 [K02165]
* serpinf1 (101068424): pigment epithelium-derived factor isoform X2 [K19614]
* sfrp1a (101073317): secreted frizzled-related protein 1 [K02166]
* sfrp2 (101076977): secreted frizzled-related protein 2 [K02176]
* frzb (101070726): secreted frizzled-related protein 3 isoform X2 [K25481]
* sfrp5 (101078006): secreted frizzled-related protein 5 [K02222]
* rspo1 (101064242): R-spondin-1 [K19471]
* rspo2 (101069601): R-spondin-2 [K23097]
* rspo3 (101067239): R-spondin-3 isoform X1 [K23098]
* lgr4 (101066721): leucine-rich repeat-containing G-protein coupled receptor 4 isoform X1 [K04309]
* lgr5 (101073258): leucine-rich repeat-containing G-protein coupled receptor 5 [K04308]
* lgr6 (101078678): leucine-rich repeat-containing G-protein coupled receptor 6 [K08399]
* 101078480: E3 ubiquitin-protein ligase RNF43-like [K15694; EC 2.3.2.27]
* rnf43 (115252683): E3 ubiquitin-protein ligase RNF43 [K15694; EC 2.3.2.27]
* znrf3 (101065550): E3 ubiquitin-protein ligase ZNRF3 isoform X1 [K16273; EC 2.3.2.27]
* 101078517: frizzled-7-A-like [K02432]
* 101071806: frizzled-7-A-like [K02432]
* 105416636: uncharacterized protein LOC105416636 [K02432]
* fzd2 (101070660): frizzled-2 [K02235]
* 101070067: frizzled-3-like isoform X1 [K02329]
* fzd3a (101074650): frizzled-3 [K02329]
* fzd4 (101063657): frizzled-4 [K02354]
* fzd5 (101069583): frizzled-5-like [K02375]
* fzd8a (101078921): frizzled-8 [K02375]
* 101064504: frizzled-8-like [K02375]
* fzd6 (101077702): frizzled-6 [K02376]
* fzd10 (101075928): frizzled-10 [K02842]
* fzd9b (101064960): LOW QUALITY PROTEIN: frizzled-9 [K02842]
* lrp6 (101073326): low-density lipoprotein receptor-related protein 6 isoform X1 [K03068]
* lrp5 (101069468): low-density lipoprotein receptor-related protein 5-like isoform X1 [K03068]
* bambia (101069477): BMP and activin membrane-bound inhibitor homolog isoform X1 [K10162]
* apcdd1l (101069087): protein APCDD1-like [K25812]
* apcdd1 (101074977): protein APCDD1 [K25812]
* csnk1e (101068125): casein kinase I [K08960; EC 2.7.11.1]
* 101067908: casein kinase I isoform X1 [K08960; EC 2.7.11.1]
* ccdc88c (101067087): protein Daple-like [K25811]
* dvl1a (101074176): segment polarity protein dishevelled homolog DVL-1 isoform X2 [K02353]
* dvl2 (101061269): segment polarity protein dishevelled homolog DVL-2 isoform X3 [K02353]
* 101061354: segment polarity protein dishevelled homolog DVL-3-like isoform X1 [K02353]
* dvl3 (101065936): segment polarity protein dishevelled homolog DVL-3 [K02353]
* gbp (101073270): GSK-3-binding protein FRAT2 [K03096]
* 101063201: casein kinase II subunit alpha [K03097; EC 2.7.11.1]
* csnk2a2a (101067113): casein kinase II subunit alpha'-like isoform X2 [K03097; EC 2.7.11.1]
* csnk2a2b (101066395): casein kinase II subunit alpha' [K03097; EC 2.7.11.1]
* 101078433: casein kinase II subunit alpha-like isoform X1 [K03097; EC 2.7.11.1]
* 101062616: casein kinase II subunit beta [K03115]
* 101074217: casein kinase II subunit beta [K03115]
* csnk2b (115251803): casein kinase II subunit beta [K03115]
* nkd2b (101077854): protein naked cuticle homolog 2 isoform X1 [K03213]
* nkd1 (101066502): protein naked cuticle homolog 1 [K03213]
* cxxc4 (101073395): CXXC-type zinc finger protein 4 [K03344]
* 105419947: DNA N6-methyl adenine demethylase-like isoform X1 [K03344]
* senp2 (101061172): sentrin-specific protease 2-like isoform X1 [K03345; EC 3.4.22.68]
* gsk3ba (101067898): glycogen synthase kinase-3 beta isoform X1 [K03083; EC 2.7.11.26]
* ctnnb1 (101077931): catenin beta-1 [K02105]
* 101069214: catenin beta-1-like isoform X1 [K02105]
* 101075840: axin-1-like isoform X1 [K02157]
* axin1 (101065196): axin-1 [K02157]
* 101071501: LOW QUALITY PROTEIN: axin-2-like [K04385]
* axin2 (105419692): axin-2 [K04385]
* apc (101079661): adenomatous polyposis coli protein isoform X1 [K02085]
* apc2 (101062949): adenomatous polyposis coli protein 2-like isoform X1 [K02085]
* csnk1a1 (101063741): casein kinase I isoform X3 [K08957; EC 2.7.11.1]
* tcf7 (101076516): transcription factor 7 isoform X5 [K02620]
* 101074632: transcription factor 7-like 1-B [K04490]
* 115250984: transcription factor 7-like 1-B [K04490]
* 115250985: transcription factor 7-like 1-A [K04490]
* tcf7l1b (101063163): transcription factor 7-like 1-B isoform X1 [K04490]
* 115250775: transcription factor 7-like 1-C isoform X1 [K04491]
* tcf7l2 (101067664): transcription factor 7-like 2 isoform X4 [K04491]
* lef1 (101064872): lymphoid enhancer-binding factor 1 isoform X7 [K04492]
* 115251054: lymphoid enhancer-binding factor 1-like isoform X1 [K04492]
* lzts2 (101065405): leucine zipper putative tumor suppressor 2 [K26471]
* lzts2a (101075662): leucine zipper putative tumor suppressor 2 homolog [K26471]
* ctnnbip1 (101071029): beta-catenin-interacting protein 1 [K04493]
* cby1 (101068737): protein chibby homolog 1 [K23402]
* chd8 (101062061): chromodomain-helicase-DNA-binding protein 8 isoform X1 [K04494; EC 5.6.2.-]
* sirt1 (101061405): NAD-dependent protein deacetylase sirtuin-1 isoform X1 [K11411; EC 2.3.1.286]
* sox17 (101080200): transcription factor SOX-17 [K04495]
* ctbp2 (101074618): C-terminal-binding protein 2 isoform X1 [K04496; EC 1.1.1.428]
* 101063195: LOW QUALITY PROTEIN: C-terminal-binding protein 2 [K04496; EC 1.1.1.428]
* ctbp1l (101066137): C-terminal-binding protein 1-like isoform X1 [K04496; EC 1.1.1.428]
* ctbp1 (101063672): C-terminal-binding protein 1 isoform X3 [K04496; EC 1.1.1.428]
* tle3a (101065815): transducin-like enhancer protein 3-B isoform X1 [K04497]
* 101079623: transducin-like enhancer protein 1 isoform X1 [K04497]
* tle2b (101064354): transducin-like enhancer protein 4 isoform X1 [K04497]
* tle3 (653007): transducin-like enhancer protein 3 [K04497]
* 101078578: transducin-like enhancer protein 4 isoform X3 [K04497]
* tle2a (101064580): transducin-like enhancer protein 1 isoform X1 [K04497]
* ctnnd2b (101072653): catenin delta-2 isoform X1 [K23491]
* ctnnd2a (101077861): catenin delta-2 isoform X2 [K23491]
* crebbpb (101078373): CREB-binding protein [K04498; EC 2.3.1.48]
* ep300 (101070643): histone acetyltransferase p300 isoform X1 [K04498; EC 2.3.1.48]
* 446056: histone acetyltransferase p300 isoform X1 [K04498; EC 2.3.1.48]
* crebbpa (101073984): CREB-binding protein-like isoform X1 [K04498; EC 2.3.1.48]
* 115248448: histone acetyltransferase p300-like isoform X1 [K04498; EC 2.3.1.48]
* ruvbl1 (101062423): ruvB-like 1 [K04499; EC 5.6.2.4]
* 101068466: mothers against decapentaplegic homolog 4-like [K04501]
* 101068039: mothers against decapentaplegic homolog 4-like [K04501]
* smad10a (101072080): mothers against decapentaplegic homolog 4-like isoform X1 [K04501]
* 101074868: mothers against decapentaplegic homolog 3 [K23605]
* map3k7 (101063524): mitogen-activated protein kinase kinase kinase 7 isoform X1 [K04427; EC 2.7.11.25]
* nlk1 (101063351): serine/threonine-protein kinase NLK2-like [K04468; EC 2.7.11.24]
* nlk2 (445934): serine/threonine-protein kinase NLK [K04468; EC 2.7.11.24]
* myca (653028): myc proto-oncogene protein [K04377]
* 101072742: myc proto-oncogene protein-like [K04377]
* 101079255: myc proto-oncogene protein-like isoform X1 [K04377]
* jun (101077059): transcription factor Jun [K04448]
* jun (101064806): transcription factor AP-1 [K04448]
* ccnd1 (101061278): G1/S-specific cyclin-D1 [K04503]
* 101080220: G1/S-specific cyclin-D2 [K10151]
* 101073562: G1/S-specific cyclin-D2-like [K10151]
* 101066871: G1/S-specific cyclin-D3-like [K10151]
* ccndx (115249879): G1/S-specific cyclin-D3-like [K10151]
* ccnd3 (101063905): G1/S-specific cyclin-D3 isoform X2 [K10152]
* ccn4a (101061423): WNT1-inducible-signaling pathway protein 1 [K22471]
* ppardb (100049070): peroxisome proliferator-activated receptor delta [K04504]
* psen1 (101077303): presenilin-1 [K04505; EC 3.4.23.-]
* prkacaa (101069822): cAMP-dependent protein kinase catalytic subunit alpha isoform X3 [K04345; EC 2.7.11.11]
* 101067856: cAMP-dependent protein kinase catalytic subunit alpha isoform X1 [K04345; EC 2.7.11.11]
* prkacbb (101066292): cAMP-dependent protein kinase catalytic subunit beta isoform X2 [K04345; EC 2.7.11.11]
* prkacba (101062935): cAMP-dependent protein kinase catalytic subunit alpha isoform X1 [K04345; EC 2.7.11.11]
* tp53 (101079595): cellular tumor antigen p53 [K04451]
* siah1 (101074163): E3 ubiquitin-protein ligase Siah1 isoform X1 [K04506; EC 2.3.2.27]
* cacybp (101077365): calcyclin-binding protein [K04507]
* skp1 (101068627): S-phase kinase-associated protein 1 [K03094]
* tbl1x (101062383): F-box-like/WD repeat-containing protein TBL1X [K04508]
* tbl1xr1b (101066969): F-box-like/WD repeat-containing protein TBL1XR1 [K04508]
* tbl1xr1a (101072205): F-box-like/WD repeat-containing protein TBL1XR1 isoform X1 [K04508]
* fbxw11a (101067263): F-box/WD repeat-containing protein 11 isoform X2 [K03362]
* cul1 (101068951): LOW QUALITY PROTEIN: cullin-1 [K03347]
* 101079814: RING-box protein 1 [K03868; EC 2.3.2.32]
* 115248454: E3 ubiquitin-protein ligase RBX1 [K03868; EC 2.3.2.32]
* 115249889: E3 ubiquitin-protein ligase RBX1 [K03868; EC 2.3.2.32]
* 115249890: RING-box protein 1-like [K03868; EC 2.3.2.32]
* gpc4 (101074418): glypican-6 [K08110]
* ror1 (101078954): inactive tyrosine-protein kinase transmembrane receptor ROR1 isoform X1 [K05122; EC 2.7.10.1]
* ror2 (101064846): tyrosine-protein kinase transmembrane receptor ROR2 isoform X1 [K05123; EC 2.7.10.1]
* ryk (101075560): tyrosine-protein kinase RYK [K05128; EC 2.7.10.1]
* 101070874: vang-like protein 1 [K04510]
* vangl1 (101070202): vang-like protein 1 isoform X2 [K04510]
* 101068730: vang-like protein 2 isoform X1 [K04510]
* vangl2 (101071775): vang-like protein 2 [K04510]
* prickle3 (101078070): prickle planar cell polarity protein 3 isoform X1 [K04511]
* prickle1a (101073220): prickle-like protein 1 [K04511]
* prickle1b (101071385): prickle-like protein 1 isoform X1 [K04511]
* prickle2b (101065313): prickle-like protein 2 isoform X2 [K04511]
* 101073257: prickle-like protein 2 [K04511]
* invs (101070892): inversin isoform X1 [K19626]
* 101067817: disheveled-associated activator of morphogenesis 1 isoform X1 [K04512]
* daam1b (101069770): disheveled-associated activator of morphogenesis 1 isoform X1 [K04512]
* 115248829: LOW QUALITY PROTEIN: disheveled-associated activator of morphogenesis 1-like [K04512]
* rhoab (101064166): rho-related GTP-binding protein RhoA-B-like [K04513]
* 101070117: rho-related GTP-binding protein RhoA-C-like [K04513]
* 101076147: transforming protein RhoA [K04513]
* rock2a (101068674): rho-associated protein kinase 2 isoform X1 [K17388; EC 2.7.11.39]
* 101067715: rho-associated protein kinase 2-like isoform X1 [K17388; EC 2.7.11.39]
* rac1 (101063410): ras-related C3 botulinum toxin substrate 1 [K04392]
* 101067160: ras-related C3 botulinum toxin substrate 1-like [K04392]
* rac2 (101071607): ras-related C3 botulinum toxin substrate 2 [K07860]
* 101064595: ras-related C3 botulinum toxin substrate 3 isoform X1 [K07861]
* mapk8b (101073575): mitogen-activated protein kinase 8 isoform X1 [K04440; EC 2.7.11.24]
* mapk8a (101070190): mitogen-activated protein kinase 8 isoform X3 [K04440; EC 2.7.11.24]
* mapk10 (101067839): mitogen-activated protein kinase 10 isoform X2 [K04440; EC 2.7.11.24]
* mapk9 (101078548): mitogen-activated protein kinase 9 [K04440; EC 2.7.11.24]
* plcb1l (101065367): 1-phosphatidylinositol 4,5-bisphosphate phosphodiesterase beta-1 [K05858; EC 3.1.4.11]
* plcb4b (101078708): 1-phosphatidylinositol 4,5-bisphosphate phosphodiesterase beta-4 isoform X1 [K05858; EC 3.1.4.11]
* plcb1 (101069591): 1-phosphatidylinositol 4,5-bisphosphate phosphodiesterase beta-1-like isoform X1 [K05858; EC 3.1.4.11]
* plcb2 (101076025): 1-phosphatidylinositol 4,5-bisphosphate phosphodiesterase beta-2 [K05858; EC 3.1.4.11]
* plcb3 (101073102): 1-phosphatidylinositol 4,5-bisphosphate phosphodiesterase beta-3 isoform X1 [K05858; EC 3.1.4.11]
* 115250847: LOW QUALITY PROTEIN: 1-phosphatidylinositol 4,5-bisphosphate phosphodiesterase beta-3-like [K05858; EC 3.1.4.11]
* camk2b2 (101068297): calcium/calmodulin-dependent protein kinase type II subunit beta isoform X5 [K04515; EC 2.7.11.17]
* camk2g2 (101064236): calcium/calmodulin-dependent protein kinase type II subunit gamma isoform X2 [K04515; EC 2.7.11.17]
* 101073370: calcium/calmodulin-dependent protein kinase type II delta 1 chain isoform X7 [K04515; EC 2.7.11.17]
* camk2a (101062260): calcium/calmodulin-dependent protein kinase type II subunit alpha isoform X1 [K04515; EC 2.7.11.17]
* camk2d2 (101071995): calcium/calmodulin-dependent protein kinase type II delta 2 chain isoform X1 [K04515; EC 2.7.11.17]
* camk2b1 (101061448): calcium/calmodulin-dependent protein kinase type II subunit gamma-like isoform X1 [K04515; EC 2.7.11.17]
* ppp3ccb (101074783): serine/threonine-protein phosphatase 2B catalytic subunit gamma isoform-like isoform X1 [K04348; EC 3.1.3.16]
* ppp3cb (101070452): serine/threonine-protein phosphatase 2B catalytic subunit alpha isoform isoform X1 [K04348; EC 3.1.3.16]
* ppp3ca (101073844): serine/threonine-protein phosphatase 2B catalytic subunit alpha isoform-like isoform X1 [K04348; EC 3.1.3.16]
* ppp3cca (101072650): serine/threonine-protein phosphatase 2B catalytic subunit gamma isoform-like isoform X3 [K04348; EC 3.1.3.16]
* 101073266: serine/threonine-protein phosphatase 2B catalytic subunit alpha isoform [K04348; EC 3.1.3.16]
* ppp3r1b (101071292): calcineurin subunit B type 1-like [K06268]
* ppp3r1 (101074110): calcineurin subunit B type 1 [K06268]
* prkca (101064815): protein kinase C alpha type [K02677; EC 2.7.11.13]
* 101071034: LOW QUALITY PROTEIN: protein kinase C alpha type [K02677; EC 2.7.11.13]
* prkcbb (101079815): protein kinase C beta type isoform X1 [K19662; EC 2.7.11.13]
* 101065234: protein kinase C beta type isoform X1 [K19662; EC 2.7.11.13]
* prkcg (101079823): protein kinase C alpha type-like [K19663; EC 2.7.11.13]
* nfatc1 (101079060): nuclear factor of activated T-cells, cytoplasmic 1 isoform X2 [K04446]
* nfatc1 (101065260): nuclear factor of activated T-cells, cytoplasmic 1-like isoform X1 [K04446]
* nfatc2a (101068521): nuclear factor of activated T-cells, cytoplasmic 2 isoform X2 [K17332]
* 101068861: nuclear factor of activated T-cells, cytoplasmic 2-like isoform X1 [K17332]
* nfatc3a (101063887): nuclear factor of activated T-cells, cytoplasmic 3 isoform X1 [K17333]
* nfatc4 (101073105): nuclear factor of activated T-cells, cytoplasmic 4 isoform X1 [K17334]

Compounds on the reference map, across all species
Calcium cation

Related pathways
* MAPK signaling pathway; Cell cycle; p53 signaling pathway; Ubiquitin mediated proteolysis; TGF-beta signaling pathway; Focal adhesion; Adherens junction
